Organism: Corynebacterium gerontici. Proteins placed by automatic annotation (unreviewed entries).

Other members. Genes: crtB (CGERO_00955, A0A3G6IY05)

Pathway: phytoene biosynthesis (carotenoid biosynthesis) in Corynebacterium gerontici.
